One subsystem of EMBL GEMs Rhizobium oryzae B4P, a genome-scale metabolic model of Rhizobium oryzae B4P: 101 reactions and 73 genes.
The model file names no subsystems; reactions are grouped by the subsystem or pathway that their identifiers have in BiGG, VMH, KEGG or MetaCyc, so a group may be only a fragment of its pathway.

1. 2',3'-cyclic-nucleotide phosphodiesterase (UMP) (periplasm), EC 3.1.4.16
   2',3'-Cyclic UMP + H2O → 3'-UMP + H+  (periplasm)
   Genes: WP_085423189.1

2. 3'-nucleotidase (UMP) (periplasm), EC 3.1.3.6
   3'-UMP + H2O → Phosphate + Uridine  (periplasm)
   Genes: WP_085423189.1

3. 2',3'-cyclic-nucleotide phosphodiesterase (CMP) (periplasm), EC 3.1.4.16
   2',3'-Cyclic CMP + H2O → 3'-cmp + H+  (periplasm)
   Genes: WP_085423189.1

4. 3'-nucleotidase (CMP) (periplasm), EC 3.1.3.6
   3'-cmp + H2O → Cytidine + Phosphate  (periplasm)
   Genes: WP_085423189.1

5. 2',3'-cyclic-nucleotide phosphodiesterase (AMP) (periplasm), EC 3.1.4.16
   2',3'-Cyclic AMP + H2O → 3'-AMP + H+  (periplasm)
   Genes: WP_085423189.1

6. 3'-nucleotidase (AMP) (periplasm), EC 3.1.3.6
   3'-AMP + H2O → Adenosine + Phosphate  (periplasm)
   Genes: WP_085423189.1

7. 2',3'-cyclic-nucleotide phosphodiesterase (GMP) (periplasm), EC 3.1.4.16
   2',3'-Cyclic GMP + H2O → 3'-GMP + H+  (periplasm)
   Genes: WP_085423189.1

8. 3'-nucleotidase (GMP) (periplasm), EC 3.1.3.6
   3'-GMP + H2O → Guanosine + Phosphate  (periplasm)
   Genes: WP_085423189.1

9. Adenylate kinase, EC 2.7.4.3
   AMP + ATP ⇌ 2 ADP  (cytosol)
   Genes: WP_085423154.1

10. Adentylate kinase (GTP), EC 2.7.4.4
   AMP + GTP ⇌ ADP + GDP  (cytosol)
   Genes: WP_085423154.1

11. Adenylate cyclase, EC 4.6.1.1
   ATP → CAMP + Diphosphate  (cytosol)
   Genes: WP_085423640.1

12. 3',5'-cyclic-nucleotide phosphodiesterase, EC 3.1.4.53
   CAMP + H2O → AMP + H+  (cytosol)
   Genes: WP_085420578.1 or WP_085421327.1

13. AMP nucleosidase, EC 3.2.2.4
   AMP + H2O → Adenine + Alpha-D-Ribose 5-phosphate  (cytosol)
   Genes: WP_085422811.1

14. Adenine deaminase, EC 3.5.4.2
   Adenine + H+ + H2O → Hypoxanthine + Ammonium  (cytosol)
   Genes: WP_085420349.1 or WP_085421220.1 or WP_085425166.1

15. Hypoxanthine dehydrogenase, EC 1.17.1.4
   H2O + Hypoxanthine + NAD+ → H+ + NADH + Xanthine  (cytosol)
   Genes: WP_085419745.1 or WP_085420441.1 or WP_085424370.1 or WP_085424371.1 or (WP_085425020.1 and WP_085425022.1)

16. Purine-nucleoside phosphorylase (Xanthosine), EC 2.4.2.1
   Phosphate + Xanthosine ⇌ Alpha-D-Ribose 1-phosphate + Xanthine  (cytosol)
   Genes: WP_085421983.1

17. Purine-nucleoside phosphorylase (Adenosine), EC 2.4.2.1
   Adenosine + Phosphate ⇌ Adenine + Alpha-D-Ribose 1-phosphate  (cytosol)
   Genes: WP_085421983.1

18. Adenine phosphoribosyltransferase, EC 2.4.2.8
   Adenine + 5-Phospho-alpha-D-ribose 1-diphosphate → AMP + Diphosphate  (cytosol)
   Genes: WP_085419595.1 or WP_085422980.1 or WP_085424929.1

19. Purine-nucleoside phosphorylase (Deoxyadenosine), EC 2.4.2.1
   Deoxyadenosine + Phosphate ⇌ 2-Deoxy-D-ribose 1-phosphate + Adenine  (cytosol)
   Genes: WP_085421983.1

20. Deoxyuridine phosphorylase, EC 2.4.2.4
   Deoxyuridine + Phosphate ⇌ 2-Deoxy-D-ribose 1-phosphate + Uracil  (cytosol)
   Genes: WP_085421983.1 or WP_085421985.1

21. Purine-nucleoside phosphorylase (Deoxyguanosine), EC 2.4.2.4
   Deoxyguanosine + Phosphate ⇌ 2-Deoxy-D-ribose 1-phosphate + Guanine  (cytosol)
   Genes: WP_085421983.1

22. Purine-nucleoside phosphorylase (Deoxyinosine), EC 2.4.2.4
   Deoxyinosine + Phosphate ⇌ 2-Deoxy-D-ribose 1-phosphate + Hypoxanthine  (cytosol)
   Genes: WP_085421983.1

23. Thymidine phosphorylase, EC 2.4.2.4
   Phosphate + Thymidine ⇌ 2-Deoxy-D-ribose 1-phosphate + Thymine  (cytosol)
   Genes: WP_085421985.1

24. Hypoxanthine phosphoribosyltransferase (Hypoxanthine), EC 2.4.2.8
   Hypoxanthine + 5-Phospho-alpha-D-ribose 1-diphosphate → IMP + Diphosphate  (cytosol)
   Genes: WP_085419595.1 or WP_085423176.1

25. Purine-nucleoside phosphorylase (Inosine), EC 2.4.2.15
   Inosine + Phosphate ⇌ Hypoxanthine + Alpha-D-Ribose 1-phosphate  (cytosol)
   Genes: WP_085421983.1

26. Purine-nucleoside phosphorylase (Guanosine), EC 2.4.2.15
   Guanosine + Phosphate ⇌ Guanine + Alpha-D-Ribose 1-phosphate  (cytosol)
   Genes: WP_085421983.1

27. Guanine deaminase, EC 3.5.4.3
   Guanine + H+ + H2O → Ammonium + Xanthine  (cytosol)
   Genes: WP_085425029.1

28. Xanthine dehydrogenase, EC 1.17.1.4
   H2O + NAD+ + Xanthine → H+ + NADH + Urate  (cytosol)
   Genes: WP_085419745.1 or WP_085420441.1 or WP_085424370.1 or WP_085424371.1 or (WP_085425020.1 and WP_085425022.1)

29. Xanthine phosphoribosyltransferase, EC 2.4.2.8
   5-Phospho-alpha-D-ribose 1-diphosphate + Xanthine → Diphosphate + Xanthosine 5'-phosphate  (cytosol)
   Genes: WP_085419595.1 or WP_085422980.1 or WP_085423176.1

30. 5'-nucleotidase (XMP), EC 3.1.3.5
   H2O + Xanthosine 5'-phosphate → Phosphate + Xanthosine  (cytosol)
   Genes: WP_085423189.1

31. Xanthosine hydrolase, EC 3.2.2.1
   H2O + Xanthosine → D-Ribose + Xanthine  (cytosol)
   Genes: WP_085421693.1 or WP_085424537.1

32. Guanine phosphoribosyltransferase, EC 2.4.2.8
   Guanine + 5-Phospho-alpha-D-ribose 1-diphosphate → GMP + Diphosphate  (cytosol)
   Genes: WP_085419595.1 or WP_085423176.1

33. Guanylate kinase (GMP:ATP), EC 2.7.4.8
   ATP + GMP ⇌ ADP + GDP  (cytosol)
   Genes: WP_085422913.1

34. 5'-nucleotidase (GMP), EC 3.1.3.5
   GMP + H2O → Guanosine + Phosphate  (cytosol)
   Genes: WP_085423189.1

35. Pyrimidine-nucleoside phosphorylase (uracil), EC 2.4.2.3
   Phosphate + Uridine ⇌ Alpha-D-Ribose 1-phosphate + Uracil  (cytosol)
   Genes: WP_085423948.1

36. Pyrimidine oxygenase
   H+ + NADH + O2 + Uracil → NAD+ + Ureidoacrylate peracid  (cytosol)
   Genes: (WP_085419834.1 and WP_085419949.1) or (WP_085419834.1 and WP_085423794.1)

37. Peroxyureidoacrylate hydrolase, EC 3.5.1.110
   H2O + Ureidoacrylate peracid → Carbamate + H+ + Peroxyaminoacrylate  (cytosol)
   Genes: WP_085420180.1 or WP_085421343.1

38. Carbamate deaminase, EC 4.2.1.104
   Carbamate + 2 H+ → CO2 + Ammonium  (cytosol)
   Genes: none (spontaneous)

39. Peroxyaminoacrylate reductase
   NADH + Peroxyaminoacrylate → 3-Aminoacrylate + H2O + NAD+  (cytosol)
   Genes: WP_085422201.1

40. 3-aminoacrylate hydrolase, EC 3.5.1.-
   3-Aminoacrylate + H+ + H2O → Malonate semialdehyde + Ammonium  (cytosol)

41. Uracil phosphoribosyltransferase, EC 2.4.2.9
   5-Phospho-alpha-D-ribose 1-diphosphate + Uracil → Diphosphate + UMP  (cytosol)
   Genes: WP_085421986.1

42. 5'-nucleotidase (UMP), EC 3.1.3.5
   H2O + UMP → Phosphate + Uridine  (cytosol)
   Genes: WP_085422436.1 or WP_085423189.1

43. UMP kinase, EC 2.7.4.4
   ATP + UMP ⇌ ADP + UDP  (cytosol)
   Genes: WP_085421883.1 or WP_085424226.1

44. Ap4A synthetase, EC 2.7.7
   2 ATP + H+ → P1,P4-Bis(5'-adenosyl) tetraphosphate + Diphosphate  (cytosol)
   Genes: WP_085420296.1

45. Ap4A hydrolase, EC 3.6.1.41
   P1,P4-Bis(5'-adenosyl) tetraphosphate + H2O → 2 ADP + 2 H+  (cytosol)
   Genes: WP_085423033.1

46. ATP amine hydrolysis (spontaneous), EC 3.5.4.18
   ATP + H+ + H2O → ITP + Ammonium  (cytosol)
   Genes: none (spontaneous)

47. Adentylate kinase (ITP)
   AMP + ITP ⇌ ADP + IDP  (cytosol)
   Genes: WP_085423154.1

48. Nucleoside triphosphate pyrophosphorylase (itp), EC 3.6.1.8
   H2O + ITP → H+ + IMP + Diphosphate  (cytosol)
   Genes: WP_085422105.1 or WP_085424263.1

49. Cytosine deaminase, EC 3.5.4.1
   Cytosine + H+ + H2O → Ammonium + Uracil  (cytosol)
   Genes: WP_085420061.1 or WP_085422456.1

50. Cytidylate kinase (CMP), EC 2.7.4.25
   ATP + CMP ⇌ ADP + CDP  (cytosol)
   Genes: WP_085421883.1

51. Nucleoside-diphosphate kinase (ATP:CDP), EC 2.7.4.6
   ATP + CDP ⇌ ADP + CTP  (cytosol)
   Genes: WP_085422928.1 or WP_085423154.1

52. Nucleoside triphosphate pyrophosphorylase (ctp), EC 3.6.1.8
   CTP + H2O → CMP + H+ + Diphosphate  (cytosol)
   Genes: WP_085419571.1 or WP_085422868.1 or WP_085424263.1

53. Ribonucleoside-diphosphate reductase (CDP), EC 1.17.4.1
   CDP + Reduced thioredoxin → DCDP + H2O + Oxidized thioredoxin  (cytosol)
   Genes: WP_085421623.1 or WP_085423175.1

54. Cytidylate kinase (dCMP), EC 2.7.4.25
   ATP + DCMP ⇌ ADP + DCDP  (cytosol)
   Genes: WP_085421883.1

55. Nucleoside-diphosphate kinase (ATP:dCDP), EC 2.7.4.6
   ATP + DCDP ⇌ ADP + DCTP  (cytosol)
   Genes: WP_085422928.1 or WP_085423154.1

56. DCTP deaminase, EC 3.5.4.13
   DCTP + H+ + H2O → DUTP + Ammonium  (cytosol)
   Genes: WP_085422259.1

57. DUTP diphosphatase, EC 3.6.1.23
   DUTP + H2O → DUMP + H+ + Diphosphate  (cytosol)
   Genes: WP_085422084.1

58. 5'-nucleotidase (dUMP), EC 3.1.3.89
   DUMP + H2O → Deoxyuridine + Phosphate  (cytosol)
   Genes: WP_085422436.1 or WP_085423189.1

59. Deoxyuridine kinase (ATP:Deoxyuridine), EC 2.7.1.21
   ATP + Deoxyuridine → ADP + DUMP + H+  (cytosol)
   Genes: WP_085424977.1

60. Thymidylate synthase, EC 2.1.1.45
   DUMP + 5,10-Methylenetetrahydrofolate → 7,8-Dihydrofolate + DTMP  (cytosol)
   Genes: WP_085421659.1 or WP_085424623.1

61. DTMP kinase, EC 2.7.4.9
   ATP + DTMP ⇌ ADP + DTDP  (cytosol)
   Genes: WP_085424433.1

62. Nucleoside-diphosphate kinase (ATP:dTDP), EC 2.7.4.6
   ATP + DTDP ⇌ ADP + DTTP  (cytosol)
   Genes: WP_085422928.1 or WP_085423154.1

63. Nucleoside triphosphate pyrophosphorylase (dttp), EC 3.6.1.19
   DTTP + H2O → DTMP + H+ + Diphosphate  (cytosol)
   Genes: WP_085424263.1

64. 5'-nucleotidase (dTMP), EC 3.1.3.89
   DTMP + H2O → Phosphate + Thymidine  (cytosol)
   Genes: WP_085422436.1 or WP_085423189.1

65. Thymidine kinase (ATP:thymidine), EC 2.7.1.21
   ATP + Thymidine → ADP + DTMP + H+  (cytosol)
   Genes: WP_085424977.1

66. Uridylate kinase (dUMP), EC 2.7.4.9
   ATP + DUMP ⇌ ADP + DUDP  (cytosol)
   Genes: WP_085424226.1

67. Nucleoside-diphosphate kinase (ATP:dUDP), EC 2.7.4.6
   ATP + DUDP ⇌ ADP + DUTP  (cytosol)
   Genes: WP_085422928.1 or WP_085423154.1

68. Nucleoside triphosphate pyrophosphorylase (dctp), EC 3.6.1.65
   DCTP + H2O → DCMP + H+ + Diphosphate  (cytosol)
   Genes: WP_085419571.1 or WP_085422868.1 or WP_085424263.1

69. 5'-nucleotidase (dCMP), EC 3.1.3.89
   DCMP + H2O → Deoxycytidine + Phosphate  (cytosol)
   Genes: WP_085423189.1

70. Deoxycytidine deaminase, EC 3.5.4.5
   Deoxycytidine + H+ + H2O → Deoxyuridine + Ammonium  (cytosol)
   Genes: WP_085421982.1

71. Diguanylate cyclase
   2 GTP → 2 Diphosphate + Cyclic diguanosine monophosphate  (cytosol)
   Genes: WP_085420411.1 or WP_085420578.1 or WP_085421628.1 or WP_085422651.1 or WP_085422803.1 or WP_085423018.1 or WP_085423080.1 or WP_085423186.1 or WP_085423972.1 or WP_085424379.1 or WP_085424653.1 or WP_085424850.1 or WP_085424900.1 or WP_085424923.1 or WP_085424925.1

72. GTP amine hydrolysis (spontaneous)
   GTP + H+ + H2O → Ammonium + XTP  (cytosol)
   Genes: none (spontaneous)

73. Nucleoside triphosphate pyrophosphorylase (xtp), EC 3.6.1.66
   H2O + XTP → H+ + Diphosphate + Xanthosine 5'-phosphate  (cytosol)
   Genes: WP_085422105.1

74. Guanylate cyclase, EC 4.6.1.2
   GTP → 3',5'-Cyclic GMP + Diphosphate  (cytosol)
   Genes: WP_085423640.1

75. 3',5'-cyclic-nucleotide phosphodiesterase, EC 3.1.4.35
   3',5'-Cyclic GMP + H2O → GMP + H+  (cytosol)
   Genes: WP_085421327.1

76. Linear diguanylate phosphodiesterase
   H2O + 5-Phosphoguanylyl(3->5)guanosine → 2 GMP + H+  (cytosol)

77. Nucleoside-diphosphate kinase (ATP:GDP), EC 2.7.4.6
   ATP + GDP ⇌ ADP + GTP  (cytosol)
   Genes: WP_085422928.1 or WP_085423154.1

78. Nucleoside-diphosphate kinase (ATP:UDP), EC 2.7.4.6
   ATP + UDP ⇌ ADP + UTP  (cytosol)
   Genes: WP_085422928.1 or WP_085423154.1

79. Nucleoside triphosphate pyrophosphorylase (utp), EC 3.6.1.8
   H2O + UTP → H+ + Diphosphate + UMP  (cytosol)
   Genes: WP_085424263.1

80. Nicotinate-nucleotide adenylyltransferase, EC 2.7.7.18
   ATP + H+ + Nicotinate D-ribonucleotide ⇌ Deamino-NAD+ + Diphosphate  (cytosol)
   Genes: WP_085421553.1

81. 5'-nucleotidase (CMP), EC 3.1.3.91
   CMP + H2O → Cytidine + Phosphate  (cytosol)
   Genes: WP_085423189.1

82. Cytidine deaminase, EC 3.5.4.5
   Cytidine + H+ + H2O → Ammonium + Uridine  (cytosol)
   Genes: WP_085421982.1

83. 5'-nucleotidase (AMP), EC 3.1.3.5
   AMP + H2O → Adenosine + Phosphate  (cytosol)
   Genes: WP_085423189.1

84. Adenosine deaminase, EC 3.5.4.4
   Adenosine + H+ + H2O → Inosine + Ammonium  (cytosol)
   Genes: WP_085421987.1

85. Inosine hydrolase, EC 3.2.2.8
   H2O + Inosine → Hypoxanthine + D-Ribose  (cytosol)
   Genes: WP_085421693.1 or WP_085424537.1

86. Adenosine kinase, EC 2.7.1.74
   Adenosine + ATP → ADP + AMP + H+  (cytosol)
   Genes: WP_085421910.1 or WP_085423154.1

87. Nucleoside triphosphate pyrophosphorylase (gtp), EC 3.6.1.8
   GTP + H2O → GMP + H+ + Diphosphate  (cytosol)
   Genes: WP_085419571.1 or WP_085424263.1

88. Nucleoside triphosphate pyrophosphorylase (atp), EC 3.6.1.8
   ATP + H2O → AMP + H+ + Diphosphate  (cytosol)
   Genes: WP_085424263.1

89. Ribonucleoside-diphosphate reductase (ADP), EC 1.17.4.1
   ADP + Reduced thioredoxin → DADP + H2O + Oxidized thioredoxin  (cytosol)
   Genes: WP_085421623.1 or WP_085423175.1

90. Deoxyadenylate kinase, EC 2.7.4.3
   ATP + DAMP ⇌ ADP + DADP  (cytosol)
   Genes: WP_085423154.1 or WP_085424945.1

91. Nucleoside-diphosphate kinase (ATP:dADP), EC 2.7.4.6
   ATP + DADP ⇌ ADP + DATP  (cytosol)
   Genes: WP_085422928.1 or WP_085423154.1

92. Nucleoside triphosphate pyrophosphorylase (datp), EC 3.6.1.19
   DATP + H2O → DAMP + H+ + Diphosphate  (cytosol)
   Genes: WP_085424263.1

93. 5'-nucleotidase (dAMP), EC 3.1.3.89
   DAMP + H2O → Deoxyadenosine + Phosphate  (cytosol)
   Genes: WP_085423189.1

94. Deoxyadenosine deaminase, EC 3.5.4.4
   Deoxyadenosine + H+ + H2O → Deoxyinosine + Ammonium  (cytosol)
   Genes: WP_085421987.1

95. Ribonucleoside-diphosphate reductase (GDP), EC 1.17.4.1
   GDP + Reduced thioredoxin → DGDP + H2O + Oxidized thioredoxin  (cytosol)
   Genes: WP_085421623.1 or WP_085423175.1

96. Deoxyguanylate kinase (dGMP:ATP), EC 2.7.4.8
   ATP + DGMP ⇌ ADP + DGDP  (cytosol)
   Genes: WP_085422913.1

97. Nucleoside-diphosphate kinase (ATP:dGDP), EC 2.7.4.6
   ATP + DGDP ⇌ ADP + DGTP  (cytosol)
   Genes: WP_085422928.1 or WP_085423154.1

98. Nucleoside triphosphate pyrophosphorylase (dgtp), EC 3.6.1.19
   DGTP + H2O → DGMP + H+ + Diphosphate  (cytosol)
   Genes: WP_085419571.1 or WP_085424263.1

99. 5'-nucleotidase (dGMP), EC 3.1.3.89
   DGMP + H2O → Deoxyguanosine + Phosphate  (cytosol)
   Genes: WP_085423189.1

100. Nucleoside triphosphate tripolyhydrolase, EC 3.1.5.1
   DGTP + H2O → Deoxyguanosine + Inorganic triphosphate  (cytosol)
   Genes: WP_085424150.1

101. Ribonucleoside-diphosphate reductase (UDP), EC 1.17.4.1
   Reduced thioredoxin + UDP → DUDP + H2O + Oxidized thioredoxin  (cytosol)
   Genes: WP_085421623.1 or WP_085423175.1

Subsystem: Nucleotide Salvage Pathway